Menaquinone biosynthesis in Marinigracilibium pacificum

Class: Quinol/quinone metabolism. Proteins placed by automatic annotation (unreviewed entries).

Sub-pathway: menaquinol from 1,4-dihydroxy-2-naphthoate
Step 1 of 2: 1,4-dihydroxy-2-naphthoate polyprenyltransferase (EC 2.5.1.74). Genes: menA (HH304_17630, A0A848J714)
  an all-trans-polyprenyl diphosphate + 1,4-dihydroxy-2-naphthoate + H(+) = a 2-demethylmenaquinol + CO2 + diphosphate [RHEA:26478]
Step 2 of 2: demethylmenaquinone methyltransferase (EC 2.1.1.163). Genes: ubiE (HH304_09430, A0A848J2R5)
  a 2-demethylmenaquinol + S-adenosyl-L-methionine = a menaquinol + S-adenosyl-L-homocysteine + H(+) [RHEA:42640]

Not placed at a step:
Member: 2-succinyl-5-enolpyruvyl-6-hydroxy-3-cyclohexene-1-carboxylic-acid synthase (EC 2.2.1.9). Genes: menD (HH304_06850, A0A848J4L6)
  isochorismate + 2-oxoglutarate + H(+) = 5-enolpyruvoyl-6-hydroxy-2-succinyl-cyclohex-3-ene-1-carboxylate + CO2 [RHEA:25593]
Member: 1,4-dihydroxy-2-naphthoyl-CoA synthase (EC 4.1.3.36). Genes: menB (HH304_14385, A0A848IYK5)
  2-succinylbenzoyl-CoA + H(+) = 1,4-dihydroxy-2-naphthoyl-CoA + H2O [RHEA:26562]
